Organism: Microvirga mediterraneensis. Proteins placed by automatic annotation (unreviewed entries).

Sub-pathway: 2-hydroxy-3-oxosuccinate from L-tartrate
Step 1 of 1: tartrate decarboxylase (EC 4.1.1.73); tartrate dehydrogenase (EC 1.1.1.93); D-malate dehydrogenase (decarboxylating) (EC 1.1.1.83). Genes: H0S73_14550 (A0A838BPQ9)
  (2R,3R)-tartrate + H(+) = (R)-glycerate + CO2 [RHEA:13317]
  (2R,3S)-tartrate + NAD(+) = 2-hydroxy-3-oxosuccinate + NADH + H(+) [RHEA:16457]
  (R)-malate + NAD(+) = pyruvate + CO2 + NADH [RHEA:18365]
  (2R,3R)-tartrate + NAD(+) = 2-hydroxy-3-oxosuccinate + NADH + H(+) [RHEA:15209]
  tartrate + NAD(+) = 2-hydroxy-3-oxosuccinate + NADH + H(+) [RHEA:18853]

Pathway: tartrate degradation (carbohydrate acid metabolism) in Microvirga mediterraneensis.
